Isoprenoid biosynthesis in Wenzhouxiangella marina KCTC 42284

Genome GCF_001187785.1 (Gammaproteobacteria); 8 of 18 orthologous groups present.

- GpsA, Glycerol-3-phosphate dehydrogenase (COG0240; EC 1.1.1.94): WM2015_RS08115 (WP_049725572.1, 333 aa)
- PksG, 3-hydroxy-3-methylglutaryl CoA synthase (COG3425; EC 2.3.3.10): WM2015_RS13460 (WP_082169753.1, 414 aa)
- HMG1, Hydroxymethylglutaryl-CoA reductase (COG1257; EC 1.1.1.34): WM2015_RS09640 (WP_049727045.1, 752 aa)
- ERG12, Mevalonate kinase (COG1577; EC 2.7.1.36): WM2015_RS09640 (WP_049727045.1, 752 aa), WM2015_RS09645 (WP_049725844.1, 360 aa)
- MVD1, Mevalonate pyrophosphate decarboxylase (COG3407; EC 4.1.1.33): WM2015_RS09650 (WP_049725845.1, 325 aa)
- Idi, Isopentenyldiphosphate isomerase (COG1443; EC 5.3.3.2): WM2015_RS09635 (WP_245609754.1, 196 aa)
- IspA, Geranylgeranyl pyrophosphate synthase (COG0142; EC 2.5.1.10): WM2015_RS02025 (WP_049724469.1, 304 aa), WM2015_RS10235 (WP_049725955.1, 332 aa)
- IspD, 2-C-methyl-D-erythritol 4-phosphate cytidylyltransferase (COG1211; EC 2.7.7.60): WM2015_RS08715 (WP_169751133.1, 265 aa)
Not found in this genome: GlpA (COG0578), DAK1 (COG2376), GldA (COG0371), ERG8 (COG3890), LldD (COG1304), Dxr (COG0743), IspE (COG1947), IspF (COG0245), IspG (COG0821), IspH (COG0761)
